Nicotinate and nicotinamide metabolism - Gavia stellata (red-throated loon)
KEGG pathway gste00760
Organism: Gavia stellata (red-throated loon) (Eukaryotes > Animals > Birds > other Neoaves)
Derived from the reference map by orthology, which does not show that the pathway is active here.
Only part of this genome's gene assignments is listed here.
Class: Metabolism > Metabolism of cofactors and vitamins

## Reactions
- Nicotinate D-ribonucleotide <=> Deamino-NAD+. ATP + Nicotinate D-ribonucleotide <=> Diphosphate + Deamino-NAD+ (R03005, EC 2.7.7.1, 2.7.7.18). Catalysed by nicotinamide mononucleotide adenylyltransferase: NMNAT1 (104254505), NMNAT3 (104258400), NMNAT3 (104258717), NMNAT2 (104260958).
- Deamino-NAD+ => NAD+. ATP + Deamino-NAD+ + L-Glutamine + H2O <=> AMP + Diphosphate + NAD+ + L-Glutamate (R00257, EC 6.3.5.1). Catalysed by NAD+ synthase (glutamine-hydrolysing): NADSYN1 (104250856).
- Nicotinate D-ribonucleotide => Nicotinate D-ribonucleoside. Nicotinate D-ribonucleotide + H2O <=> Nicotinate D-ribonucleoside + Orthophosphate (R03346, EC 3.1.3.5). Catalysed by 5'-nucleotidase: NT5C (104250788), NT5C1B (104252287), NT5C2 (104255687), 104257504, NT5M (104262029), NT5C1A (104262723); 5'-nucleotidase: NT5E (104257130).
- Nicotinate D-ribonucleoside <=> Nicotinate. Nicotinate D-ribonucleoside + Orthophosphate <=> Nicotinate + alpha-D-Ribose 1-phosphate + H+ (R02295, EC 2.4.2.1). Catalysed by purine-nucleoside phosphorylase: PNP (104263374).
- Nicotinate D-ribonucleoside => Nicotinate D-ribonucleotide. Nicotinate D-ribonucleotide + ADP <=> Nicotinate D-ribonucleoside + ATP (R03347, EC 2.7.1.173). Catalysed by nicotinamide/nicotinate riboside kinase: NMRK1 (104250359).
- Deamino-NAD+ => Nicotinate D-ribonucleotide. Deamino-NAD+ + H2O <=> AMP + Nicotinate D-ribonucleotide (R03004, EC 3.6.1.22, 3.6.1.9). Catalysed by ectonucleotide pyrophosphatase/phosphodiesterase family member 1/3: ENPP3 (104251711), ENPP1 (104263941); NAD+ diphosphatase: NUDT13 (104253356), NUDT12 (104263686).
- NAD+ => Nicotinamide. NAD+ + H2O <=> Nicotinamide + ADP-ribose (R00102, EC 3.2.2.6). Catalysed by ADP-ribosyl cyclase 1: CD38 (104263989); ADP-ribosyl cyclase 2: BST1 (104263570); NAD(+) hydrolase SARM1: SARM1 (104264884).
- Nicotinamide => 1-Methylnicotinamide. S-Adenosyl-L-methionine + Nicotinamide + H+ <=> S-Adenosyl-L-homocysteine + 1-Methylnicotinamide (R01269, EC 2.1.1.1). Catalysed by nicotinamide N-methyltransferase: NNMT (104254963).
- 1-Methylnicotinamide => N1-Methyl-4-pyridone-5-carboxamide. 1-Methylnicotinamide + Oxygen + H2O <=> N1-Methyl-4-pyridone-5-carboxamide + Hydrogen peroxide + H+ (R04085, EC 1.2.3.1). Catalysed by aldehyde oxidase: 104251026, 104251139.
- 1-Methylnicotinamide => N1-Methyl-2-pyridone-5-carboxamide. 1-Methylnicotinamide + Oxygen + H2O <=> N1-Methyl-2-pyridone-5-carboxamide + Hydrogen peroxide + H+ (R08408, EC 1.2.3.1). Catalysed by aldehyde oxidase: 104251026, 104251139.
- NAD+ => Nicotinamide D-ribonucleotide. NAD+ + H2O <=> AMP + Nicotinamide D-ribonucleotide (R00103, EC 3.6.1.22, 3.6.1.9). Catalysed by ectonucleotide pyrophosphatase/phosphodiesterase family member 1/3: ENPP3, ENPP1; NAD+ diphosphatase: NUDT13, NUDT12.
- Nicotinamide D-ribonucleotide <=> NAD+. ATP + Nicotinamide D-ribonucleotide <=> Diphosphate + NAD+ (R00137, EC 2.7.7.1, 2.7.7.18). Catalysed by nicotinamide mononucleotide adenylyltransferase: NMNAT1, NMNAT3, NMNAT2.
- NAD+ => NADP+. ATP + NAD+ <=> ADP + NADP+ (R00104, EC 2.7.1.23). Catalysed by NAD+ kinase: NADK2 (104251035), NADK (104258980).
- NADP+ => Nicotinamide. NADP+ + Nicotinate <=> Nicotinamide + Nicotinic acid adenine dinucleotide phosphate (R00119, EC 2.4.99.20). Catalysed by ADP-ribosyl cyclase 1: CD38; ADP-ribosyl cyclase 2: BST1.
- NAD+ => Nicotinamide. NAD+ + Histone N6-acetyl-L-lysine + H2O <=> Nicotinamide + Histone-L-lysine + O-Acetyl-ADP-ribose + H+ (R10633, EC 2.3.1.286). Catalysed by NAD-dependent protein deacetylase sirtuin 1: SIRT1 (104261468); NAD-dependent protein deacetylase sirtuin 3: SIRT3 (104252105); NAD-dependent protein deacetylase/lipoamidase sirtuin 4: SIRT4 (104262851); NAD-dependent protein deacetylase sirtuin 5: SIRT5 (104255381); NAD-dependent protein deacetylase sirtuin 6: SIRT6 (104263429); NAD-dependent protein deacetylase sirtuin 7: SIRT7 (104262920).
- NAD+ => Nicotinamide. NAD+ + Protein N6-acetyl-L-lysine + H2O <=> Nicotinamide + Protein lysine + O-Acetyl-ADP-ribose + H+ (R10634, EC 2.3.1.286). Catalysed by NAD-dependent protein deacetylase sirtuin 1: SIRT1; NAD-dependent protein deacetylase sirtuin 3: SIRT3; NAD-dependent protein deacetylase/lipoamidase sirtuin 4: SIRT4; NAD-dependent protein deacetylase sirtuin 5: SIRT5; NAD-dependent protein deacetylase sirtuin 6: SIRT6; NAD-dependent protein deacetylase sirtuin 7: SIRT7.
- Nicotinamide D-ribonucleotide <=> Nicotinamide. Nicotinamide D-ribonucleotide + Diphosphate <=> Nicotinamide + 5-Phospho-alpha-D-ribose 1-diphosphate (R01271, EC 2.4.2.12). Catalysed by nicotinamide phosphoribosyltransferase: NAMPT (104261235).
- Nicotinamide D-ribonucleotide => Nicotinamide-beta-riboside. Nicotinamide D-ribonucleotide + H2O <=> Nicotinamide-beta-riboside + Orthophosphate (R02323, EC 3.1.3.5). Catalysed by 5'-nucleotidase: NT5C, NT5C1B, NT5C2, 104257504, NT5M, NT5C1A; 5'-nucleotidase: NT5E.
- Nicotinamide-beta-riboside <=> Nicotinamide. Nicotinamide-beta-riboside + Orthophosphate <=> Nicotinamide + alpha-D-Ribose 1-phosphate (R02294, EC 2.4.2.1). Catalysed by purine-nucleoside phosphorylase: PNP.
- Nicotinamide-beta-riboside => Nicotinamide D-ribonucleotide. ATP + Nicotinamide-beta-riboside <=> ADP + Nicotinamide D-ribonucleotide (R02324, EC 2.7.1.22). Catalysed by nicotinamide/nicotinate riboside kinase: NMRK1.
